Organism: Homo sapiens
Evidence: text mining, prediction, high-throughput screens or automatic expansion of pathway diagrams; not curated as such by hand

Text-mined or predicted regulation:
- Transcription factors without a cited paper, each regulates transcription of [this gene product]: ATF1 [HOCOMOCO, ReMap, DoRothEA confidence C]; CTCF, EGR1, ETS1, FOXP1, TFAP2C [PAZAR, DoRothEA confidence D]; E2F4 [ARACNe-GTEx, PAZAR, DoRothEA confidence D]; YY1 [ENCODE-proximal]

Intercellular roles and location: intracellular, receptor, transmembrane

Target: RCE1
Identifier: Q9Y256
Protein name: CAAX prenyl protease 2